PlantSEED subsystem: Phylloquinone biosynthesis

Organism: Zea mays. PlantSEED functional roles with their genes and reactions; genes were assigned by protein similarity to curated Arabidopsis enzymes.

Isochorismate synthase (EC 5.4.4.2)
  genes: LOC100275708 (GRMZM2G022837_P01)
  Chorismate <=> Isochorismate
2-succinyl-5-enolpyruvyl-6-hydroxy-3-cyclohexene-1-carboxylic-acid synthase (EC 2.2.1.9)
  genes: AC226245.1_FGP003, GRMZM2G433002_P01
  2-Oxoglutarate + H+ + Isochorismate <=> CO2 + 2-Succinyl-5-enolpyruvyl-6-hydroxy-3-cyclohexene-1-carboxylate
2-succinyl-6-hydroxy-2,4-cyclohexadiene-1-carboxylate synthase (EC 4.2.99.20)
  genes: AC226245.1_FGP003, GRMZM2G433002_P01
  2-Succinyl-5-enolpyruvyl-6-hydroxy-3-cyclohexene-1-carboxylate => Pyruvate + SHCHC
O-succinylbenzoate synthase (EC 4.2.1.113)
  genes: AC226245.1_FGP003, GRMZM2G433002_P01
  SHCHC => H2O + Succinylbenzoate
O-succinylbenzoic acid--CoA ligase (EC 6.2.1.26)
  genes: LOC100275595 (GRMZM2G066426_P01)
  ATP + CoA + Succinylbenzoate <=> ADP + Phosphate + Succinylbenzoyl-CoA
Naphthoate synthase (EC 4.1.3.36)
  genes: GRMZM2G026134_P01, LOC100304279 (GRMZM2G060156_P01)
  H+ + Succinylbenzoyl-CoA => H2O + 1,4-Dihydroxy-2-naphthoyl-CoA
1,4-dihydroxy-2-naphthoyl-CoA hydrolase (EC 3.1.2.28), plant type
  genes: LOC100283760 (GRMZM2G108135_P01), LOC100191529 (GRMZM2G109062_P01), LOC100277871 (GRMZM2G109142_P01), LOC100383169 (GRMZM5G861357_P02)
  H2O + 1,4-Dihydroxy-2-naphthoyl-CoA => CoA + H+ + 1-4-Dihydroxy-2-naphthoate
1,4-dihydroxy-2-naphthoate polyprenyltransferase (EC 2.5.1.74)
  genes: LOC100285808 (GRMZM2G097283_P01)
  H+ + 1-4-Dihydroxy-2-naphthoate + Phytyl diphosphate => CO2 + PPi + 3-phytyl-1,4-naphtoquinol
2-heptaprenyl-1,4-naphthoquinone methyltransferase MenG of phylloquinone biosynthesis (EC 2.1.1.-)
  genes: LOC100384459 (GRMZM2G099729_P01)
  S-Adenosyl-L-methionine + 3-phytyl-1,4-naphtoquinol <=> S-Adenosyl-homocysteine + H+ + Phytonadiol
Geranylgeranyl pyrophosphate synthetase (EC 2.5.1.29)
  genes: LOC100502524 (GRMZM2G058404_P01), AC194970.5_FGP001, LOC100502545 (GRMZM2G102550_P01), LOC100502542 (GRMZM2G005909_P01), LOC103653897 (GRMZM2G004131_P01)
  Isopentenyldiphosphate + Farnesyldiphosphate => PPi + Geranylgeranyl diphosphate
Geranylgeranyl diphosphate reductase (EC 1.3.1.83)
  genes: LOC100283007 (GRMZM2G105644_P01), LOC103649981 (GRMZM2G419111_P01)
  NADPH + H+ + Tetrahydrogeranylgeranyl diphosphate => NADP + Phytyl diphosphate
  NADPH + H+ + Dihydrogeranylgeranyl diphosphate => NADP + Tetrahydrogeranylgeranyl diphosphate
  NADPH + H+ + Geranylgeranyl diphosphate => NADP + Dihydrogeranylgeranyl diphosphate
  NADPH + H+ + GG-chl a <=> NADP + dihydroGG-chl a
  NADPH + 2 H+ + tetrahydroGG-chl a <=> NADP + Chlorophyll a
  NADPH + H+ + dihydroGG-chl a <=> NADP + tetrahydroGG-chl a

Class: Cofactors

MetaCyc pathways covered: phylloquinol biosynthesis; phytyl diphosphate biosynthesis